Organism: Brucella grignonensis. Proteins placed by automatic annotation (unreviewed entries).

Sub-pathway: dUMP from dCTP (dUTP route)
Step 2 of 2: dUTP diphosphatase (EC 3.6.1.23). Genes: dut (CEV33_0826, A0A256FE70)
  dUTP + H2O = dUMP + diphosphate + H(+) [RHEA:10248]

Pathway: dUMP biosynthesis (pyrimidine metabolism) in Brucella grignonensis.
